L-tryptophan biosynthesis in Streptomyces griseorubiginosus

Class: Amino-acid biosynthesis. Proteins placed by automatic annotation (unreviewed entries).

Sub-pathway: L-tryptophan from chorismate
Step 1 of 5: anthranilate synthase (EC 4.1.3.27). Genes: trpE (AQJ54_11165, A0A101S7D6)
  chorismate + L-glutamine = anthranilate + pyruvate + L-glutamate + H(+) [RHEA:21732]
Step 2 of 5: anthranilate phosphoribosyltransferase (EC 2.4.2.18). Genes: trpD (AQJ54_10635, A0A117R335)
  N-(5-phospho-beta-D-ribosyl)anthranilate + diphosphate = 5-phospho-alpha-D-ribose 1-diphosphate + anthranilate [RHEA:11768]
Step 3 of 5: phosphoribosylanthranilate isomerase (EC 5.3.1.24). Genes: trpF (AQJ54_30200, A0A101RVT4)
  N-(5-phospho-beta-D-ribosyl)anthranilate = 1-(2-carboxyphenylamino)-1-deoxy-D-ribulose 5-phosphate [RHEA:21540]
Step 3 of 5: phosphoribosylanthranilate isomerase (EC 5.3.1.24); 1-(5-phosphoribosyl)-5-[(5-phosphoribosylamino)methylideneamino]imidazole-4-carboxamide isomerase (EC 5.3.1.16). Genes: priA (AQJ54_11140, A0A101S6M3)
  N-(5-phospho-beta-D-ribosyl)anthranilate = 1-(2-carboxyphenylamino)-1-deoxy-D-ribulose 5-phosphate [RHEA:21540]
  1-(5-phospho-beta-D-ribosyl)-5-[(5-phospho-beta-D-ribosylamino)methylideneamino]imidazole-4-carboxamide = 5-[(5-phospho-1-deoxy-D-ribulos-1-ylimino)methylamino]-1-(5-phospho-beta-D-ribosyl)imidazole-4-carboxamide [RHEA:15469]
Step 4 of 5: indole-3-glycerol-phosphate synthase (EC 4.1.1.48). Genes: trpC (AQJ54_11185, A0A117R356)
  1-(2-carboxyphenylamino)-1-deoxy-D-ribulose 5-phosphate + H(+) = (1S,2R)-1-C-(indol-3-yl)glycerol 3-phosphate + CO2 + H2O [RHEA:23476]
Step 5 of 5: tryptophan synthase (EC 4.2.1.20). Genes: trpB (AQJ54_11190, A0A101S6S8), trpA (AQJ54_11195, A0A117R353)
  (1S,2R)-1-C-(indol-3-yl)glycerol 3-phosphate + L-serine = D-glyceraldehyde 3-phosphate + L-tryptophan + H2O [RHEA:10532]
